# Porphyrin metabolism - Mucilaginibacter ginkgonis
KEGG pathway mgik00860
Organism: Mucilaginibacter ginkgonis (Prokaryotes > Bacteria > Bacteroidota > Mucilaginibacter)
Derived from the reference map by orthology, which does not show that the pathway is active here.
Class: Metabolism > Metabolism of cofactors and vitamins

Heme biosynthesis, plants and bacteria, glutamate => heme (module M00121, complete in this genome):
Step 1: L-Glutamate => L-Glutamyl-tRNA(Glu). tRNA(Glu) + L-Glutamate + ATP <=> L-Glutamyl-tRNA(Glu) + Diphosphate + AMP (R05578, EC 6.1.1.17). Catalysed by glutamyl-tRNA synthetase: GO620_012895.
Step 2: L-Glutamyl-tRNA(Glu) => (S)-4-Amino-5-oxopentanoate. L-Glutamyl-tRNA(Glu) + NADPH + H+ <=> (S)-4-Amino-5-oxopentanoate + tRNA(Glu) + NADP+ (R04109, EC 1.2.1.70). Catalysed by glutamyl-tRNA reductase: hemA (GO620_015160).
Step 3: (S)-4-Amino-5-oxopentanoate => 5-Aminolevulinate. 5-Aminolevulinate <=> (S)-4-Amino-5-oxopentanoate (R02272, EC 5.4.3.8). Catalysed by glutamate-1-semialdehyde 2,1-aminomutase: GO620_005110, hemL (GO620_013185).
Step 4: 5-Aminolevulinate => Porphobilinogen. 2 5-Aminolevulinate <=> Porphobilinogen + 2 H2O (R00036, EC 4.2.1.24). Catalysed by porphobilinogen synthase: hemB (GO620_013190).
Step 5: Porphobilinogen => Hydroxymethylbilane. 4 Porphobilinogen + H2O <=> Hydroxymethylbilane + 4 Ammonia (R00084, EC 2.5.1.61). Catalysed by hydroxymethylbilane synthase: hemC (GO620_013195).
Step 6: Hydroxymethylbilane => Uroporphyrinogen III. Hydroxymethylbilane <=> Uroporphyrinogen III + H2O (R03165, EC 4.2.1.75). Catalysed by uroporphyrinogen-III synthase: GO620_001050.
Step 7: Uroporphyrinogen III => Coproporphyrinogen III. Uroporphyrinogen III <=> Coproporphyrinogen III + 4 CO2 (R03197, EC 4.1.1.37). Catalysed by uroporphyrinogen decarboxylase: GO620_013165.
Step 8: Coproporphyrinogen III => Protoporphyrinogen IX. Coproporphyrinogen III + Oxygen <=> Protoporphyrinogen IX + 2 CO2 + 2 H2O (R03220, EC 1.3.3.3). Catalysed by coproporphyrinogen III oxidase: hemF (GO620_006410). Alternatively: Coproporphyrinogen III + 2 S-Adenosyl-L-methionine <=> Protoporphyrinogen IX + 2 CO2 + 2 L-Methionine + 2 5'-Deoxyadenosine (R06895, EC 1.3.98.3). Catalysed by oxygen-independent coproporphyrinogen III oxidase: hemN (GO620_002015).
Step 9: Protoporphyrinogen IX => Protoporphyrin. Protoporphyrinogen IX + 3 Acceptor <=> Protoporphyrin + 3 Reduced acceptor (R12605, EC 1.3.99.-). Catalysed by protoporphyrinogen IX oxidase: hemJ (GO620_013160).
Step 10: Protoporphyrin => Heme. Protoporphyrin + Fe2+ <=> Heme + 2 H+ (R00310, EC 4.98.1.1). Catalysed by protoporphyrin/coproporphyrin ferrochelatase: hemH (GO620_010385).

Further reactions:
- Cob(II)yrinate a,c diamide => Adenosyl cobyrinate a,c diamide. 2 ATP + 2 Cob(II)yrinate a,c diamide + [Reduced NADPH---hemoprotein reductase] <=> 2 Triphosphate + 2 Adenosyl cobyrinate a,c diamide + [Oxidized NADPH---hemoprotein reductase] (R12184, EC 2.5.1.17). Catalysed by cob(I)alamin adenosyltransferase: GO620_009125.
- Coproporphyrin III => Fe-coproporphyrin III. Fe-coproporphyrin III + 2 H+ <=> Coproporphyrin III + Fe2+ (R11329, EC 4.99.1.9). Catalysed by protoporphyrin/coproporphyrin ferrochelatase: hemH.
- Cob(I)yrinate a,c diamide => Adenosyl cobyrinate a,c diamide. Cob(I)yrinate a,c diamide + ATP <=> Adenosyl cobyrinate a,c diamide + Triphosphate (R05220, EC 2.5.1.17). Catalysed by cob(I)alamin adenosyltransferase: GO620_009125.
- Uroporphyrinogen I => Coproporphyrinogen I. Uroporphyrinogen I <=> Coproporphyrinogen I + 4 CO2 (R04972, EC 4.1.1.37). Catalysed by uroporphyrinogen decarboxylase: GO620_013165.
- Protoporphyrin => Magnesium protoporphyrin. ATP + Protoporphyrin + Magnesium cation + H2O <=> ADP + Orthophosphate + Magnesium protoporphyrin + 2 H+ (R03877, EC 6.6.1.1). Catalysed by magnesium chelatase subunit I: GO620_008850.
- Heme => Heme O. Heme + H2O + trans,trans-Farnesyl diphosphate <=> Heme O + Diphosphate (R07411, EC 2.5.1.141). Catalysed by heme o synthase: cyoE (GO620_011080).
- Heme O => Heme A. Heme O + H2O + 2 Acceptor <=> Heme A + 2 Reduced acceptor (R07412, EC 1.17.99.9). Catalysed by heme a synthase: GO620_011085.
- Cob(I)alamin => Cobamide coenzyme. ATP + Cob(I)alamin <=> Triphosphate + Cobamide coenzyme (R01492, EC 2.5.1.17). Catalysed by cob(I)alamin adenosyltransferase: GO620_009125.
- Cobinamide => Adenosyl cobinamide. ATP + Cobinamide <=> Triphosphate + Adenosyl cobinamide (R07268, EC 2.5.1.17). Catalysed by cob(I)alamin adenosyltransferase: GO620_009125.

Modules complete in this genome:
- Heme biosynthesis, plants and bacteria, glutamate => heme (M00121)
